Ribosome 30S subunit in Limnoglobus roseus PX52

Genome GCF_008254045.1 (Planctomycetota); 20 of 21 orthologous groups present.

- RpsA, Ribosomal protein S1 (COG0539): PX52LOC_RS09475 (WP_149109870.1, 485 aa), PX52LOC_RS33390 (WP_246173541.1, 592 aa)
- RpsB, Ribosomal protein S2 (COG0052): PX52LOC_RS14095 (WP_149110703.1, 299 aa)
- RpsC, Ribosomal protein S3 (COG0092): PX52LOC_RS34405 (WP_149114322.1, 241 aa)
- RpsD, Ribosomal protein S4 or related protein (COG0522): PX52LOC_RS01140 (WP_149108354.1, 210 aa), PX52LOC_RS15810 (WP_149111026.1, 201 aa)
- RpsE, Ribosomal protein S5 (COG0098): PX52LOC_RS34350 (WP_246173814.1, 154 aa)
- RpsF, Ribosomal protein S6 (COG0360): PX52LOC_RS10750 (WP_149110096.1, 175 aa)
- RpsG, Ribosomal protein S7 (COG0049): PX52LOC_RS09040 (WP_149109788.1, 158 aa)
- RpsH, Ribosomal protein S8 (COG0096): PX52LOC_RS34365 (WP_149114314.1, 148 aa)
- RpsJ, Ribosomal protein S10 (COG0051): PX52LOC_RS34435 (WP_149115710.1, 107 aa)
- RpsK, Ribosomal protein S11 (COG0100): PX52LOC_RS01135 (WP_149108353.1, 126 aa)
- RpsL, Ribosomal protein S12 (COG0048): PX52LOC_RS09045 (WP_149109789.1, 124 aa)
- RpsM, Ribosomal protein S13 (COG0099): PX52LOC_RS01130 (WP_149108352.1, 126 aa)
- RpsN, Ribosomal protein S14 (COG0199): PX52LOC_RS34370 (WP_149114315.1, 86 aa)
- RpsO, Ribosomal protein S15P/S13E (COG0184): PX52LOC_RS16435 (WP_149111130.1, 89 aa)
- RpsP, Ribosomal protein S16 (COG0228): PX52LOC_RS25220 (WP_246173463.1, 106 aa)
- RpsQ, Ribosomal protein S17 (COG0186): PX52LOC_RS34390 (WP_218575478.1, 98 aa)
- RpsR, Ribosomal protein S18 (COG0238): PX52LOC_RS25280 (WP_149115623.1, 67 aa)
- RpsS, Ribosomal protein S19 (COG0185): PX52LOC_RS34415 (WP_149114324.1, 95 aa)
- RpsT, Ribosomal protein S20 (COG0268): PX52LOC_RS14105 (WP_149110705.1, 93 aa)
- RpsU, Ribosomal protein S21 (COG0828): PX52LOC_RS35170 (WP_246173561.1, 68 aa)
Not found in this genome: RpsI (COG0103)
